Organism: Lotus japonicus. Proteins placed by automatic annotation (unreviewed entries).

Sub-pathway: (R)-lactate from methylglyoxal
Step 1 of 2: lactoylglutathione lyase (EC 4.4.1.5). Genes: I3T0P3, I3T6L8, I3TAJ8
  (R)-S-lactoylglutathione = methylglyoxal + glutathione [RHEA:19069]

Pathway: methylglyoxal degradation (secondary metabolite metabolism) in Lotus japonicus.
